Pathway: Protein processing in endoplasmic reticulum - Salinimicrobium sp. 3283s
KEGG pathway sazs04141
Organism: Salinimicrobium sp. 3283s (Prokaryotes > Bacteria > Bacteroidota > Salinimicrobium)
The steps and any description are KEGG's general ones. This genome's genes are matched to them by orthology.
Only part of this genome's gene assignments is listed here.
Class: Genetic Information Processing > Folding, sorting and degradation

## Genes
  htpG (VS868_12905): molecular chaperone HtpG [K04079]
